Vitamin B6 metabolism - Clostridium kluyveri DSM 555
KEGG pathway ckl00750
Organism: Clostridium kluyveri DSM 555 (Prokaryotes > Bacteria > Clostridia > Clostridium)
Projected from a reference pathway through KEGG orthologs, so not all of it need apply to this organism.
Class: Metabolism > Metabolism of cofactors and vitamins

Reactions:
* D-Ribose 5-phosphate + D-Glyceraldehyde 3-phosphate + L-Glutamine => Pyridoxal phosphate. D-Ribose 5-phosphate + D-Glyceraldehyde 3-phosphate + L-Glutamine <=> Pyridoxal phosphate + L-Glutamate + 3 H2O + Orthophosphate (R10089, EC 4.3.3.6). Catalysed by pyridoxal 5'-phosphate synthase pdxS subunit: pdxS (CKL_2415); pyridoxal 5'-phosphate synthase pdxT subunit: pdxT (CKL_2414).
* O-Phospho-4-hydroxy-L-threonine => 4-Hydroxy-L-threonine. O-Phospho-4-hydroxy-L-threonine + H2O <=> 4-Hydroxy-L-threonine + Orthophosphate (R05086, EC 4.2.3.1). Catalysed by threonine synthase: thrC (CKL_0704).

Modules complete in this genome:
* Pyridoxal phosphate biosynthesis, R5P + glyceraldehyde-3P + glutamine => pyridoxal-P (M00916)
